Glutathione biosynthesis in Sphaeramia orbicularis

Class: Sulfur metabolism. Proteins placed by automatic annotation (unreviewed entries).

Sub-pathway: glutathione from L-cysteine and L-glutamate
Step 1 of 2: glutamate--cysteine ligase (EC 6.3.2.2). Genes: gclc (A0A673B230)
  L-cysteine + L-glutamate + ATP = gamma-L-glutamyl-L-cysteine + ADP + phosphate + H(+) [RHEA:13285]
Step 2 of 2: glutathione synthase (EC 6.3.2.3). Genes: LOC115422580 (A0A672ZL99)
  gamma-L-glutamyl-L-cysteine + glycine + ATP = glutathione + ADP + phosphate + H(+) [RHEA:13557]
Step 2 of 2: glutathione synthase (EC 6.3.2.3). Genes: LOC115422580 (A0A672ZLA3)
  gamma-L-glutamyl-L-cysteine + glycine + ATP = glutathione + ADP + phosphate + H(+) [RHEA:13557]
  gamma-L-glutamyl-(2S)-2-aminobutanoate + glycine + ATP = ophthalmate + ADP + phosphate + H(+) [RHEA:72075]

Not placed at a step:
Other members. Genes: gclm (A0A672ZQ65)
